# Photosynthesis > photophosphorylation > photosystem I > assembly and maintenance

Organism: Avicennia marina
Source: MapMan bin assignment (PLAZA 5.0)

Photosynthesis > photophosphorylation > photosystem I > assembly and maintenance > assembly factor (HCF101) (1):
- MSTRG.10680

Photosynthesis > photophosphorylation > photosystem I > assembly and maintenance > assembly factor (PPD1) (1):
MSTRG.16414

Photosynthesis > photophosphorylation > photosystem I > assembly and maintenance > assembly factor (PYG7) (1):
- MSTRG.25437

Photosynthesis > photophosphorylation > photosystem I > assembly and maintenance > assembly factor (Y3IP1) (1):
MSTRG.16380

Photosynthesis > photophosphorylation > photosystem I > assembly and maintenance > assembly factor (PSA2) (2):
- MSTRG.8324
- MSTRG.208

Photosynthesis > photophosphorylation > photosystem I > assembly and maintenance > assembly factor (PSA3) (1):
MSTRG.15510

Identifier: 1.1.4.3
Parent bin: Photosynthesis > photophosphorylation > photosystem I
Child terms with annotated genes: Photosynthesis > photophosphorylation > photosystem I > assembly and maintenance > assembly factor (HCF101) (1); Photosynthesis > photophosphorylation > photosystem I > assembly and maintenance > assembly factor (PPD1) (1); Photosynthesis > photophosphorylation > photosystem I > assembly and maintenance > assembly factor (PYG7) (1); Photosynthesis > photophosphorylation > photosystem I > assembly and maintenance > assembly factor (Y3IP1) (1); Photosynthesis > photophosphorylation > photosystem I > assembly and maintenance > assembly factor (PSA2) (2); Photosynthesis > photophosphorylation > photosystem I > assembly and maintenance > assembly factor (PSA3) (1)
